Erwinia amylovora 0525-3

Carbohydrate-active enzymes of this genome, by CAZy family (locus or protein name [GenBank protein]).
Taxonomy ID: 552
Lineage: cellular organisms; Bacteria; Pseudomonadati; Pseudomonadota; Gammaproteobacteria; Enterobacterales; Erwiniaceae; Erwinia
Glycoside Hydrolases (GH) in 36 proteins; GlycosylTransferases (GT) in 48 proteins; Polysaccharide Lyases (PL) in 2 proteins; Carbohydrate Esterases (CE) in 3 proteins; Auxiliary Activitys (AA) in 1 proteins; Carbohydrate-Binding Modules (CBM) in 9 proteins

GH1 (2): ACEY2X_14615 [XYP06166.1]; ACEY2X_14610 [XYP06165.1]
GH2 (1): ACEY2X_12610 [XYP05808.1]
GH3 (2): ACEY2X_11060 (BglX) [XYP05528.1]; ACEY2X_09905 (NagZ) [XYP05319.1]
GH8 (1): ACEY2X_16870 [XYP08316.1]
GH13 (3): ACEY2X_07000 (AmyA) [XYP07918.1]; ACEY2X_08240 [XYP08141.1]; ACEY2X_16260 [XYP06466.1]
GH15 (1): ACEY2X_11095 [XYP05534.1]
GH19 (2): ACEY2X_14260 (fragment) [XYP06100.1]; ACEY2X_14280 [XYP06104.1]
GH20 (1): ACEY2X_15235 [XYP06276.1]
GH23 (4): ACEY2X_09640 (EmtA) [XYP05271.1]; ACEY2X_14205 (MltC) [XYP06092.1]; ACEY2X_04785 (MltF) [XYP07516.1]; ACEY2X_03175 (SltY) [XYP08210.1]
GH23+CBM50+CBM50 (1): ACEY2X_12960 (MltD) [XYP05874.1]
GH28 (1): ACEY2X_06840 [XYP07892.1]
GH32 (2): ACEY2X_08455 (fragment) [XYP08181.1]; ACEY2X_09325 [XYP05209.1]
GH37 (2): ACEY2X_09620 (TreA) [XYP05267.1]; ACEY2X_01815 [XYP06979.1]
GH43 (1): ACEY2X_03695 [XYP07321.1]
GH68 (1): ACEY2X_17285 [XYP06657.1]
GH73 (2): ACEY2X_04565 (FlgJ) [XYP07477.1]; ACEY2X_10025 (FlgJ) [XYP05342.1]
GH77 (1): ACEY2X_16280 (MalQ) [XYP06469.1]
GH102 (1): ACEY2X_13560 (MltA) [XYP05974.1]
GH103 (1): ACEY2X_13165 (MltB) [XYP05900.1]
GH186 (2): ACEY2X_10165 [XYP05369.1]; ACEY2X_05990 [XYP07737.1]
GHnc (2): ACEY2X_14265 [XYP06101.1]; ACEY2X_13320 [XYP05931.1]
GT2 (11): ACEY2X_16890 (BcsA) [XYP06582.1]; ACEY2X_06600 [XYP07851.1]; ACEY2X_11815 (ArnC) [XYP05658.1]; ACEY2X_00405 [XYP06739.1]; ACEY2X_00445 [XYP06746.1]; ACEY2X_12445 [XYP05778.1]; ACEY2X_06515 [XYP07834.1]; ACEY2X_06530 [XYP07837.1]; ACEY2X_01555 [XYP06934.1]; ACEY2X_10160 (MdoH) [XYP05368.1]; ACEY2X_07125 [XYP08242.1]
GT4 (6): ACEY2X_06605 [XYP07852.1]; ACEY2X_00455 [XYP06748.1]; ACEY2X_00420 [XYP06741.1]; ACEY2X_06525 [XYP07836.1]; ACEY2X_00425 [XYP06742.1]; ACEY2X_06545 [XYP07840.1]
GT5 (1): ACEY2X_16325 (GlgA) [XYP06478.1]
GT8 (1): ACEY2X_06845 [XYP07893.1]
GT9 (5): ACEY2X_00430 (RfaQ) [XYP06743.1]; ACEY2X_00415 [XYP06740.1]; ACEY2X_00460 (RfaC) [XYP06749.1]; ACEY2X_00440 [XYP06745.1]; ACEY2X_00465 (RfaF) [XYP06750.1]
GT19 (1): ACEY2X_04130 (LpxB) [XYP07398.1]
GT20 (2): ACEY2X_06010 [XYP07741.1]; ACEY2X_07170 (OtsA) [XYP07946.1]
GT26 (1): ACEY2X_00915 (WecG) [XYP06834.1]
GT28 (1): ACEY2X_03490 (MurG) [XYP07282.1]
GT30 (1): ACEY2X_00410 (WaaA) [XYP08190.1]
GT35 (2): ACEY2X_16285 (MalP) [XYP06470.1]; ACEY2X_16320 (GlgP) [XYP06477.1]
GT41 (1): ACEY2X_04465 [XYP07457.1]
GT51 (3): ACEY2X_16210 (MrcA) [XYP06456.1]; ACEY2X_15505 (MtgA) [XYP06326.1]; ACEY2X_03955 (MrcB) [XYP07367.1]
GT56 (1): ACEY2X_00905 [XYP06832.1]
GT81 (1): ACEY2X_09880 [XYP05314.1]
GT83 (1): ACEY2X_11800 (ArnT) [XYP05655.1]
GT107+GT107 (1): ACEY2X_04620 [XYP07488.1]
GT111+GT8 (1): ACEY2X_06590 [XYP07849.1]
GT119 (2): ACEY2X_03485 (FtsW) [XYP07281.1]; ACEY2X_11680 (MrdB) [XYP05633.1]
GT120 (1): ACEY2X_00910 (WzyE) [XYP06833.1]
GT121 (1): ACEY2X_00450 [XYP06747.1]
GT122 (1): ACEY2X_06520 [XYP07835.1]
GTnc (1): ACEY2X_11045 [XYP05525.1]
PL1 (1): ACEY2X_13850 [XYP06025.1]
PL3 (1): ACEY2X_14315 [XYP06110.1]
CE4 (1): ACEY2X_12915 (PuuE) [XYP05867.1]
CE9 (1): ACEY2X_11540 (NagA) [XYP05611.1]
CE11 (1): ACEY2X_03520 (LpxC) [XYP07288.1]
AA10+CBM73 (1): ACEY2X_03545 (GbpA) [XYP07293.1]
CBM5 (1): ACEY2X_06295 [XYP07793.1]
CBM48+GH13 (2): ACEY2X_16335 (GlgX) [XYP06480.1]; ACEY2X_16340 (GlgB) [XYP06481.1]
CBM50 (3): ACEY2X_07345 (MepM) [XYP07979.1]; ACEY2X_12410 (LysM) [XYP05771.1]; ACEY2X_13340 (NlpD) [XYP08295.1]
CBM50+CBM50 (1): ACEY2X_02250 (AmiB) [XYP08205.1]